Organism: Gracilibacillus ureilyticus. Proteins placed by automatic annotation (unreviewed entries).

Sub-pathway: dimethylallyl diphosphate from (2E)-4-hydroxy-3-methylbutenyl diphosphate
Step 1 of 1: 4-hydroxy-3-methylbut-2-enyl diphosphate reductase (EC 1.17.7.4). Genes: ispH (SAMN04487944_101506, A0A1H9M1T6)
  isopentenyl diphosphate + 2 oxidized [2Fe-2S]-[ferredoxin] + H2O = (2E)-4-hydroxy-3-methylbut-2-enyl diphosphate + 2 reduced [2Fe-2S]-[ferredoxin] + 2 H(+) [RHEA:24488]
  dimethylallyl diphosphate + 2 oxidized [2Fe-2S]-[ferredoxin] + H2O = (2E)-4-hydroxy-3-methylbut-2-enyl diphosphate + 2 reduced [2Fe-2S]-[ferredoxin] + 2 H(+) [RHEA:24825]

Pathway: dimethylallyl diphosphate biosynthesis (isoprenoid biosynthesis) in Gracilibacillus ureilyticus.
